Integrin signaling - Onychostruthus taczanowskii (white-rumped snowfinch)
KEGG pathway otc04518
Organism: Onychostruthus taczanowskii (white-rumped snowfinch) (Eukaryotes > Animals > Birds > Passeriformes)
Derived from the reference map by orthology, which does not show that the pathway is active here.

Interactions and regulation (reference wiring, genes placed by orthology)
  LAMC3 group (LAMC3, LAMB4, LAMA1, LAMA2, LAMA3, LAMA5, LAMA4, LAMB1, LAMB2, LAMB3, LAMC1, LAMC2, 121347319 [LAMB2]) activates the complex of ITGB1 + ITGA3.
  VCAM1 activates the complex of 121337405 [ITGA9] + ITGB1.
  FN1 activates the complex of ITGB1 + 121342207 [ITGA5].
  FN1 activates the complex of ITGAV + ITGB1.
  COL1A2 group (COL1A2, COL1A1, COL2A1, COL4A5, COL4A6, COL4A3, COL4A2, COL4A1, COL6A2, COL6A1, COL6A6, COL6A3, COL9A1, COL9A2, COL9A3, 121341103 [COL4A]) activates the complex of ITGB1 + ITGA1.
  LAMC3 group activates the complex of ITGB1 + ITGA1.
  COL1A2 group activates the complex of ITGA2 + ITGB1.
  LAMC3 group activates the complex of ITGA2 + ITGB1.
  CHAD activates the complex of ITGA2 + ITGB1.
  RELN activates the complex of ITGB1 + ITGA3.
  THBS3 group (THBS3, THBS4, THBS2, COMP, THBS1) activates the complex of ITGB1 + ITGA3.
  LAMC3 group activates the complex of ITGB1 + ITGA6.
  SPP1 activates the complex of 121337405 [ITGA9] + ITGB1.
  TNC/TNR/121334887 [TN] activates the complex of 121337405 [ITGA9] + ITGB1.
  VCAM1 activates the complex of ITGB1 + ITGA4.
  MADCAM1 activates the complex of ITGB1 + ITGA4.
  C3 activates ITGB2.
  FGA/FGB/FGG activates ITGB2.
  FN1 activates the complex of ITGA8 + ITGB1.
  VTN activates the complex of ITGA8 + ITGB1.
  TNC/TNR/121334887 [TN] activates the complex of ITGA8 + ITGB1.
  FBN1 activates the complex of ITGB1 + 121342207 [ITGA5].
  SPP1 activates the complex of ITGB1 + 121342207 [ITGA5].
  THBS3 group activates the complex of ITGB1 + 121342207 [ITGA5].
  SPP1 activates the complex of ITGAV + ITGB1.
  VTN activates the complex of ITGAV + ITGB1.
  VTN activates the complex of ITGAV + ITGB3.
  FN1 activates the complex of ITGAV + ITGB3.
  VWF activates the complex of ITGAV + ITGB3.
  SPP1 activates the complex of ITGAV + ITGB3.
  COL1A2 group activates the complex of ITGA10 + ITGB1.
  COL1A2 group activates the complex of ITGA11 + ITGB1.
  LAMC3 group activates the complex of ITGB1 + ITGA7.
  LAMC3 group activates the complex of ITGA6 + ITGB4.
  FN1 activates ITGA4.
  FN1 activates the complex of ITGB1 + ITGA4.
  SPP1 activates the complex of ITGB1 + ITGA4.
  THBS3 group activates the complex of ITGB1 + ITGA4.
  MADCAM1 activates ITGA4.
  VCAM1 activates ITGA4.
  C3 activates ITGB2.
  FGA/FGB/FGG activates ITGB2.
  VCAM1 activates ITGB2.
  FGA/FGB/FGG activates ITGB2.
  The complex of NPNT + FREM2/FREM1 + FRAS1 activates the complex of ITGA8 + ITGB1.
  FN1 activates the complex of ITGA2B + ITGB3.
  VWF activates the complex of ITGA2B + ITGB3.
  THBS3 group activates the complex of ITGA2B + ITGB3.
  FGA/FGB/FGG activates the complex of ITGA2B + ITGB3.
  THBS3 group activates the complex of ITGAV + ITGB3.
  VTN activates the complex of ITGAV + ITGB5.
  IBSP activates the complex of ITGAV + ITGB5.
  SPP1 activates the complex of ITGAV + ITGB5.
  121339842 [DMP1] activates the complex of ITGAV + ITGB3.
  FGA/FGB/FGG activates the complex of ITGAV + ITGB3.
  SPP1 activates ITGA4.
  FN1 activates ITGB2.
  VTN activates the complex of ITGA2B + ITGB3.
  FN1 activates the complex of ITGB6 + ITGAV.
  TNC/TNR/121334887 [TN] activates the complex of ITGB6 + ITGAV.
  FN1 activates the complex of ITGB8 + ITGAV.
  CHAD group (LAMC3, CHAD, COL1A2, COL1A1, COL2A1, COL4A5, COL4A6, COL4A3, COL4A2, COL4A1, COL6A2, COL6A1, COL6A6, COL6A3, COL9A1, COL9A2, COL9A3, THBS3, THBS4, THBS2, COMP, FREM2, FREM1, FBN1, FGA, FGB, FGG, LAMB4, FN1, NPNT, LAMA1, LAMA2, TNC, TNR, IBSP, LAMA3, LAMA5, LAMA4, LAMB1, LAMB2, LAMB3, LAMC1, LAMC2, RELN, SPP1, THBS1, C3, VCAM1, VTN, VWF, FRAS1, MADCAM1, 121341103 [COL4A], 121339842 [DMP1], 121334887 [TN], 121347319 [LAMB2], 121333869 [CDH1]) activates the complex of ITGB1 group (ITGB1, ITGB2, ITGB3, ITGB4, ITGB5, ITGB6, ITGB8) + ITGA11 group (ITGA11, ITGA6, ITGA1, ITGA2, ITGA2B, ITGA3, ITGA4, ITGA7, ITGAV, ITGA10, ITGA8, 121342207 [ITGA5], 121337405 [ITGA9]).
  The complex of ITGB1 group + ITGA11 group activates FLNB, TLN2/TLN1, VCL, PXN, ACTN1, FERMT2/FERMT1, the complex of PARVA/PARVB/PARVG + LIMS2/LIMS1 + ILK, PTK2 and SRC.
  PXN activates ACTB/ACTG1/121343627 [ACTB_G1].
  VCL activates ACTB/ACTG1/121343627 [ACTB_G1].
  TLN2/TLN1 activates ACTB/ACTG1/121343627 [ACTB_G1].
  FLNB activates ACTB/ACTG1/121343627 [ACTB_G1].
  The complex of PARVA/PARVB/PARVG + LIMS2/LIMS1 + ILK activates ACTB/ACTG1/121343627 [ACTB_G1] and ARHGEF6.
  ARHGEF6 activates RAC1/RAC2/RAC3 and CDC42.
  CDC42 indirectly activates ACTB/ACTG1/121343627 [ACTB_G1].
  RAC1/RAC2/RAC3 indirectly activates ACTB/ACTG1/121343627 [ACTB_G1].
  ACTN1 activates ACTB/ACTG1/121343627 [ACTB_G1].
  SRC activates PIK3R1 group (PIK3R1, PIK3R2, PIK3CA, PIK3CB, PIK3CD, 121344995 [PIK3R1_2_3]).
  PIK3R1 group indirectly activates AKT1/AKT3.
  AKT1/AKT3 activates MTOR by phosphorylation.
  PTK2 activates PIK3R1 group.
  ILK inhibits GSK3B by phosphorylation.
  ILK activates AKT1/AKT3 by phosphorylation.
  GSK3B inhibits CTNNB1 by phosphorylation.
  CTNNB1 indirectly activates CCND1/CCND2/CCND3.
  EGF group (EGF, VEGFD, VEGFC, HGF, IGF1, PDGFA, PDGFB, PGF, PDGFD, PDGFC, VEGFA) activates EGFR group (EGFR, ERBB2, FLT1, FLT4, IGF1R, KDR, MET, PDGFRA, PDGFRB, 121346527 [FLT1]).
  EGFR group binds NCK2.
  NCK2 binds LIMS2/LIMS1.

Genes
  PIK3CA (121336528): phosphatidylinositol 4,5-bisphosphate 3-kinase catalytic subunit alpha isoform isoform X1 [K00922; EC 2.7.1.153]
  PIK3CB (121342130): phosphatidylinositol 4,5-bisphosphate 3-kinase catalytic subunit beta isoform [K00922; EC 2.7.1.153]
  PIK3CD (121343951): phosphatidylinositol 4,5-bisphosphate 3-kinase catalytic subunit delta isoform isoform X1 [K00922; EC 2.7.1.153]
  CTNNB1 (121337580): catenin beta 1 [K02105]
  PIK3R1 (121341222): phosphatidylinositol 3-kinase regulatory subunit alpha isoform X1 [K02649]
  PIK3R2 (121341824): phosphatidylinositol 3-kinase regulatory subunit beta [K02649]
  121344995: phosphoinositide-3-kinase regulatory subunit alpha/beta/delta [K02649]
  GSK3B (121339328): glycogen synthase kinase-3 beta [K03083; EC 2.7.11.26]
  VWF (121347874): von Willebrand factor [K03900]
  FGA (121331353): fibrinogen alpha chain [K03903]
  FGB (121348450): fibrinogen beta chain [K03904]
  FGG (121331371): fibrinogen gamma chain [K03905]
  C3 (121339175): complement C3 [K03990]
  EGF (121331417): pro-epidermal growth factor [K04357]
  PDGFA (121334533): platelet-derived growth factor subunit A isoform X1 [K04359]
  EGFR (121346981): LOW QUALITY PROTEIN: epidermal growth factor receptor [K04361; EC 2.7.10.1]
  PDGFRA (121334956): platelet-derived growth factor receptor alpha [K04363; EC 2.7.10.1]
  RAC1 (121334327): ras-related C3 botulinum toxin substrate 1 [K04392]
  CDC42 (121333079): cell division control protein 42 homolog [K04393]
  AKT1 (121332631): RAC-alpha serine/threonine-protein kinase isoform X1 [K04456; EC 2.7.11.1]
  AKT3 (121335752): RAC-gamma serine/threonine-protein kinase [K04456; EC 2.7.11.1]
  CCND1 (121339534): G1/S-specific cyclin-D1 [K04503]
  THBS3 (121332115): thrombospondin-3 [K04659]
  THBS4 (121341246): thrombospondin-4 [K04659]
  THBS2 (121346255): thrombospondin-2 isoform X1 [K04659]
  COMP (121346971): cartilage oligomeric matrix protein [K04659]
  ERBB2 (121347628): receptor tyrosine-protein kinase erbB-2 isoform X1 [K05083; EC 2.7.10.1]
  IGF1R (121343296): insulin-like growth factor 1 receptor isoform X1 [K05087; EC 2.7.10.1]
  PDGFRB (121332255): platelet-derived growth factor receptor beta [K05089; EC 2.7.10.1]
  FLT1 (121341965): vascular endothelial growth factor receptor 1 [K05096; EC 2.7.10.1]
  121346527: vascular endothelial growth factor receptor kdr-like isoform X1 [K05096; EC 2.7.10.1]
  FLT4 (121332253): vascular endothelial growth factor receptor 3 isoform X1 [K05097; EC 2.7.10.1]
  KDR (121334972): vascular endothelial growth factor receptor 2 [K05098; EC 2.7.10.1]
  MET (121344817): hepatocyte growth factor receptor [K05099; EC 2.7.10.1]
  VEGFA (121335759): vascular endothelial growth factor A isoform X1 [K05448]
  VEGFD (121342258): vascular endothelial growth factor D [K05449]
  VEGFC (121348435): vascular endothelial growth factor C [K05449]
  PDGFD (121342519): platelet-derived growth factor D isoform X1 [K05450]
  PDGFC (121348428): platelet-derived growth factor C [K05450]
  IGF1 (121332824): insulin-like growth factor I [K05459]
  HGF (121336301): hepatocyte growth factor [K05460]
  LAMC1 (121344559): laminin, gamma 1 [K05635]
  LAMB1 (121336325): laminin, beta 1 [K05636]
  LAMA1 (121333141): laminin, alpha 1/2 [K05637]
  LAMA2 (121346124): laminin, alpha 1/2 [K05637]
  121333869: cadherin-1-like [K05689]
  ACTB (121334393): actin, cytoplasmic 1 [K05692]
  ACTG1 (121338266): actin, cytoplasmic 2 [K05692]
  121343627: actin, cytoplasmic type 5 [K05692]
  ACTN1 (121344259): alpha-actinin-1 isoform X1 [K05699]
  VCL (121336089): vinculin isoform X1 [K05700]
  SRC (121343826): proto-oncogene tyrosine-protein kinase Src isoform X1 [K05704; EC 2.7.10.2]
  FN1 (121339679): fibronectin isoform X1 [K05717]
  ITGB1 (121337958): integrin beta-1 isoform X1 [K05719]
  PTK2 (121344662): focal adhesion kinase 1 isoform X1 [K05725; EC 2.7.10.2]
  ARHGEF6 (121331744): rho guanine nucleotide exchange factor 6 isoform X1 [K05729]
  PXN (121344362): paxillin isoform X1 [K05760]
  COL1A2 (121337960): collagen type I alpha [K06236]
  COL1A1 (121347563): collagen type I alpha [K06236]
  COL4A5 (121331833): collagen alpha-5(IV) chain [K06237]
  COL4A6 (121331854): collagen alpha-6(IV) chain [K06237]
  121341103: collagen alpha-4(IV) chain-like [K06237]
  COL4A3 (121341105): collagen alpha-3(IV) chain [K06237]
  COL4A2 (121343118): collagen alpha-2(IV) chain [K06237]
  COL4A1 (121343119): collagen alpha-1(IV) chain [K06237]
  COL6A2 (121336739): collagen alpha-2(VI) chain isoform X1 [K06238]
  COL6A1 (121336743): collagen alpha-1(VI) chain [K06238]
  COL6A6 (121337571): collagen alpha-6(VI) chain [K06238]
  COL6A3 (121339705): collagen alpha-3(VI) chain isoform X1 [K06238]
  LAMA3 (121333164): laminin, alpha 3/5 [K06240]
  LAMA5 (121343032): laminin, alpha 3/5 [K06240]
  LAMA4 (121341406): laminin, alpha 4 [K06241]
  LAMB2 (121347179): laminin, beta 2 [K06243]
  121347319: laminin, beta 2 [K06243]
  LAMB3 (121348033): laminin, beta 3 [K06244]
  LAMB4 (121336343): laminin, beta 4 [K06245]
  LAMC2 (121344560): laminin, gamma 2 [K06246]
  LAMC3 (121337033): laminin, gamma 3 [K06247]
  CHAD (121338390): chondroadherin [K06248]
  RELN (121336348): reelin [K06249; EC 3.4.21.-]
  SPP1 (121339841): osteopontin [K06250]
  VTN (121345792): vitronectin [K06251]
  121334887: tenascin [K06252]
  TNC (121337082): tenascin [K06252]
  TNR (121344326): tenascin [K06252]
  IBSP (121339843): integrin binding sialoprotein [K06253]
  TLN2 (121343326): talin-2 isoform X1 [K06271]
  TLN1 (121343588): talin-1 isoform X1 [K06271]
  ILK (121334219): integrin-linked protein kinase isoform X1 [K06272; EC 2.7.11.1]
  PARVA (121345917): alpha-parvin [K06275]
  PARVB (121347850): beta-parvin isoform X1 [K06275]
  PARVG (121347870): gamma-parvin isoform X1 [K06275]
  ITGB2 (121332051): integrin beta-2 [K06464]
  ITGA2B (121332991): integrin alpha-IIb isoform X1 [K06476]
  ITGA1 (121346640): integrin alpha-1 [K06480]
  ITGA2 (121346631): integrin alpha-2 [K06481]
  ITGA3 (121347536): integrin alpha-3 [K06482]
  ITGA4 (121335521): integrin alpha-4 [K06483]
  121342207: LOW QUALITY PROTEIN: integrin alpha-5-like [K06484]
  ITGA6 (121335353): integrin alpha-6 isoform X1 [K06485]
  ITGAV (121335292): integrin alpha-V [K06487]
  ITGB3 (121333019): integrin beta-3 isoform X1 [K06493]
  ITGB4 (121338401): integrin beta-4 isoform X1 [K06525]
  VCAM1 (121345080): vascular cell adhesion molecule 1 [K06527]
  ITGA7 (121338761): integrin alpha-7 [K06583]
  ITGA8 (121338181): integrin alpha-8 [K06584]
  121337405: integrin alpha 9 [K06585]
  ITGA10 (121335673): integrin alpha-10 [K06586]
  ITGA11 (121343636): integrin alpha-11 [K06587]
  ITGB5 (121336262): integrin beta-5 [K06588]
  ITGB6 (121335313): integrin beta-6 [K06589]
  ITGB8 (121343281): integrin beta-8 [K06591]
  MADCAM1 (121342219): mucosal vascular addressin cell adhesion molecule 1 [K06779]
  NPNT (121331422): nephronectin [K06824]
  FBN1 (121343426): fibrillin 1 [K06825]
  MTOR (121343885): serine/threonine-protein kinase mTOR isoform X1 [K07203; EC 2.7.11.1]
  RAC2 (121342323): ras-related C3 botulinum toxin substrate 2 [K07860]
  RAC3 (121338241): ras-related C3 botulinum toxin substrate 3 isoform X1 [K07861]
  COL9A1 (121339120): collagen type IX alpha [K08131]
  COL9A2 (121342884): collagen type IX alpha [K08131]
  COL9A3 (121343019): collagen type IX alpha [K08131]
  CCND2 (121332924): G1/S-specific cyclin-D2 [K10151]
  CCND3 (121347958): G1/S-specific cyclin-D3 [K10152]
  THBS1 (121348252): thrombospondin 1 [K16857]
  PGF (121331390): placenta growth factor isoform X1 [K16859]
  FERMT1 (121342630): fermitin family homolog 1 isoform X1 [K17082]
  FERMT2 (121338618): kindlin 2 [K17083]
  PDGFB (121342441): platelet-derived growth factor subunit B [K17386]
  COL2A1 (121335579): collagen type II alpha [K19719]
  NCK2 (121343195): NCK adaptor protein 2 [K19862]
  121339842: dentin matrix acidic phosphoprotein 1 [K23328]
  LIMS2 (121341192): LIM and senescent cell antigen-like-containing domain protein 1/2 [K23354]
  LIMS1 (121343136): LIM and senescent cell antigen-like-containing domain protein 1/2 [K23354]
  FRAS1 (121348191): extracelluar matrix protein FRAS1 [K23379]
  FREM2 (121337300): FRAS1-related extracelluar matrix protein 1/2 [K23380]
  FREM1 (121342244): FRAS1-related extracelluar matrix protein 1/2 [K23380]
  FLNB (121347123): filamin-B [K27392]
